# Pentose and glucuronate interconversions - Streptomyces poriferorum
KEGG pathway spof00040
Organism: Streptomyces poriferorum (Prokaryotes > Bacteria > Actinomycetota > Streptomyces)
Genes are placed on KEGG's reference pathway by orthology. The organism may not use every step.
Class: Metabolism > Carbohydrate metabolism

[Reactions]
UDP-glucose <=> UDP-glucuronate. UDP-glucose + H2O + 2 NAD+ <=> UDP-glucuronate + 2 NADH + 2 H+ (R00286, EC 1.1.1.22). Catalysed by UDPglucose 6-dehydrogenase: P8A21_14965, P8A21_37025.
D-Xylulose <=> D-Xylulose 5-phosphate. ATP + D-Xylulose <=> ADP + D-Xylulose 5-phosphate (R01639, EC 2.7.1.17). Catalysed by xylulokinase: P8A21_11995, xylB (P8A21_31150), xylB (P8A21_34730).
Pectin => Pectate. Pectin + n H2O <=> n Methanol + Pectate (R02362, EC 3.1.1.11). Catalysed by pectinesterase: P8A21_08855, P8A21_34625.
D-Glucose 1-phosphate => UDP-glucose. UTP + D-Glucose 1-phosphate <=> Diphosphate + UDP-glucose (R00289, EC 2.7.7.9). Catalysed by UTP--glucose-1-phosphate uridylyltransferase: galU (P8A21_12570), galU (P8A21_15955), P8A21_36995.
D-Mannonate <=> 2-Dehydro-3-deoxy-D-gluconate. D-Mannonate <=> 2-Dehydro-3-deoxy-D-gluconate + H2O (R05606, EC 4.2.1.8). Catalysed by mannonate dehydratase: P8A21_38090.
L-Xylulose <=> L-Xylulose 1-phosphate. ATP + L-Xylulose <=> ADP + L-Xylulose 1-phosphate (R01902, EC 2.7.1.5). Catalysed by rhamnulokinase: P8A21_38255.
L-Xylulose <=> L-Lyxose (R01906, EC 5.3.1.-). Catalysed by L-rhamnose isomerase / sugar isomerase: rhaI (P8A21_38265).
2,5-Dioxopentanoate => 2-Oxoglutarate. 2,5-Dioxopentanoate + NAD+ + H2O <=> 2-Oxoglutarate + NADH + H+ (R11768, EC 1.2.1.-). Catalysed by alpha-ketoglutaric semialdehyde dehydrogenase: P8A21_36840.
D-Xylose <=> D-Xylulose (R01432, EC 5.3.1.5). Catalysed by xylose isomerase: xylA (P8A21_31145), xylA (P8A21_34735).
Xylitol => D-Xylose. Xylitol + Oxygen <=> D-Xylose + Hydrogen peroxide (R07152, EC 1.1.3.41). Catalysed by alditol oxidase: P8A21_01830.
Pectate => 4-(4-Deoxy-alpha-D-gluc-4-enuronosyl)-D-galacturonate. Pectate <=> 4-(4-Deoxy-alpha-D-gluc-4-enuronosyl)-D-galacturonate + Pectate (R02361, EC 4.2.2.2). Catalysed by pectate lyase: P8A21_00845, P8A21_08860; pectate lyase: P8A21_08850.
2-Dehydro-3-deoxy-D-gluconate <=> (4S)-4,6-Dihydroxy-2,5-dioxohexanoate. 2-Dehydro-3-deoxy-D-gluconate + NAD+ <=> (4S)-4,6-Dihydroxy-2,5-dioxohexanoate + NADH + H+ (R01542, EC 1.1.1.127). Catalysed by 2-dehydro-3-deoxy-D-gluconate 5-dehydrogenase: P8A21_06220.
D-Ribulose 5-phosphate <=> D-Xylulose 5-phosphate (R01529, EC 5.1.3.1). Catalysed by ribulose-phosphate 3-epimerase: rpe (P8A21_06325).
D-Ribulose 1-phosphate <=> Glycerone phosphate + Glycolaldehyde (R12696, EC 4.1.2.17). Catalysed by L-fuculose-phosphate aldolase: P8A21_08605.
